A KEGG organism pathway
Organism: Allobrachymonas wangyanguii (Prokaryotes > Bacteria > Betaproteobacteria > Allobrachymonas)
Derived from the reference map by orthology, which does not show that the pathway is active here.
Only part of this genome's gene assignments is listed here.

Reaction sequence 1 (genes listed for only part of it):
1. Tetrahydrofolate <=> 5,10-Methylenetetrahydrofolate. 5,10-Methylenetetrahydrofolate + Glycine + H2O <=> Tetrahydrofolate + L-Serine (R00945, EC 2.1.2.1). Catalysed by glycine hydroxymethyltransferase: glyA (ACI3EV_07910).
2. 5,10-Methylenetetrahydrofolate <=> 5,10-Methenyltetrahydrofolate. 5,10-Methylenetetrahydrofolate + NADP+ <=> 5,10-Methenyltetrahydrofolate + NADPH (R01220, EC 1.5.1.5). Catalysed by methylenetetrahydrofolate dehydrogenase (NADP+) / methenyltetrahydrofolate cyclohydrolase: folD (ACI3EV_06385).
3. 5,10-Methenyltetrahydrofolate <=> 10-Formyltetrahydrofolate. 5,10-Methenyltetrahydrofolate + H2O <=> 10-Formyltetrahydrofolate + H+ (R01655, EC 3.5.4.9). Catalysed by methylenetetrahydrofolate dehydrogenase (NADP+) / methenyltetrahydrofolate cyclohydrolase: folD.
4. 10-Formyltetrahydrofolate <=> Tetrahydrofolate. Reaction R00943.

Reaction sequence 2 (genes listed for only part of it):
1. L-Methionine => S-Adenosyl-L-methionine. Orthophosphate + Diphosphate + S-Adenosyl-L-methionine <=> ATP + L-Methionine + H2O (R00177, EC 2.5.1.6). Catalysed by S-adenosylmethionine synthetase: metK (ACI3EV_02540).
2. S-Adenosyl-L-methionine => S-Adenosyl-L-homocysteine. Reaction R04858.
3. S-Adenosyl-L-homocysteine => L-Homocysteine. S-Adenosyl-L-homocysteine + H2O <=> Adenosine + L-Homocysteine (R00192, EC 3.13.2.1). Catalysed by adenosylhomocysteinase: ahcY (ACI3EV_03215).
4. L-Serine + L-Homocysteine => L-Cystathionine. Reaction R01290.

Further reactions:
- 5-Methyltetrahydrofolate <=> Tetrahydrofolate. 5-Methyltetrahydrofolate + L-Homocysteine <=> Tetrahydrofolate + L-Methionine (R00946, EC 2.1.1.13). Catalysed by 5-methyltetrahydrofolate--homocysteine methyltransferase: metH (ACI3EV_00505).
- Tetrahydrofolate <=> 5,10-Methylenetetrahydrofolate. [Protein]-S8-aminomethyldihydrolipoyllysine + Tetrahydrofolate <=> Dihydrolipoylprotein + 5,10-Methylenetetrahydrofolate + Ammonia (R04125, EC 2.1.2.10). Catalysed by glycine cleavage system T protein (aminomethyltransferase): gcvT (ACI3EV_10420).
- 5,10-Methylenetetrahydrofolate => 5-Methyltetrahydrofolate. 5-Methyltetrahydrofolate + NAD+ <=> 5,10-Methylenetetrahydrofolate + NADH + H+ (R07168, EC 1.5.1.54). Catalysed by methylenetetrahydrofolate reductase (NADH): metF (ACI3EV_03230).
- 5,10-Methenyltetrahydrofolate => Folinic acid. Folinic acid <=> 5,10-Methenyltetrahydrofolate + H2O (R02300, EC 2.1.2.10). Catalysed by glycine cleavage system T protein (aminomethyltransferase): gcvT.
- 5,10-Methenyltetrahydrofolate => Tetrahydrofolate. 5'-Phosphoribosylglycinamide + 5,10-Methenyltetrahydrofolate + H2O <=> 5'-Phosphoribosyl-N-formylglycinamide + Tetrahydrofolate (R04326, EC 2.1.2.2). Catalysed by phosphoribosylglycinamide formyltransferase 1: purN (ACI3EV_09645).
- 10-Formyltetrahydrofolate => Tetrahydrofolate. 10-Formyltetrahydrofolate + H2O <=> Formate + Tetrahydrofolate (R00944, EC 3.5.1.10). Catalysed by formyltetrahydrofolate deformylase: purU (ACI3EV_11365).
- 10-Formyltetrahydrofolate <=> Tetrahydrofolate. 10-Formyltetrahydrofolate + 5'-Phosphoribosylglycinamide <=> Tetrahydrofolate + 5'-Phosphoribosyl-N-formylglycinamide (R04325, EC 2.1.2.2). Catalysed by phosphoribosylglycinamide formyltransferase 1: purN.
- 10-Formyltetrahydrofolate <=> Tetrahydrofolate. 10-Formyltetrahydrofolate + 1-(5'-Phosphoribosyl)-5-amino-4-imidazolecarboxamide <=> Tetrahydrofolate + 1-(5'-Phosphoribosyl)-5-formamido-4-imidazolecarboxamide (R04560, EC 2.1.2.3). Catalysed by phosphoribosylaminoimidazolecarboxamide formyltransferase / IMP cyclohydrolase: purH (ACI3EV_10390).

Other genes on the map:
- gcvP (ACI3EV_10430): glycine cleavage system P protein (glycine dehydrogenase) [K00281; EC 1.4.4.2]
- lpdA (ACI3EV_06410): dihydrolipoyl dehydrogenase [K00382; EC 1.8.1.4]
- lpdA (ACI3EV_06445): dihydrolipoyl dehydrogenase [K00382; EC 1.8.1.4]

Name of this pathway: One carbon pool by folate - Allobrachymonas wangyanguii
KEGG pathway bwn00670
Class: Metabolism > Metabolism of cofactors and vitamins

Modules complete in this genome:
- Glycine cleavage system (M00621)
